Carbohydrate-active enzymes of one genome, by CAZy family (locus or protein name [GenBank protein]).
Glycoside Hydrolases (GH) in 37 proteins; GlycosylTransferases (GT) in 40 proteins; Carbohydrate Esterases (CE) in 2 proteins; Carbohydrate-Binding Modules (CBM) in 10 proteins

GH1
  ACL0K2_13200 [XNN71947.1]
GH3
  ACL0K2_05100 (NagZ) [XNN74629.1]
  ACL0K2_05890 (BglX) [XNN74773.1]
GH5
  ACL0K2_03750 [XNN74384.1]
  ACL0K2_07570 [XNN75087.1]
  ACL0K2_19420 [XNN73100.1]
  ACL0K2_01160 [XNN73913.1]
  ACL0K2_19440 [XNN73104.1]
GH13
  ACL0K2_01855 [XNN74042.1]
  ACL0K2_20825 [XNN73355.1]
  ACL0K2_01785 [XNN74028.1]
  ACL0K2_11355 [XNN71599.1]
  ACL0K2_11350 [XNN71598.1]
  ACL0K2_20790 [XNN73348.1]
  ACL0K2_13385 (TreS) [XNN71984.1]
  ACL0K2_01790 (TreS) [XNN74029.1]
GH13+CBM20
  ACL0K2_20695 [XNN75929.1]
GH19
  ACL0K2_06540 [XNN74893.1]
GH23
  ACL0K2_07255 (MltF) [XNN75029.1]
  ACL0K2_20375 [XNN75924.1]
  ACL0K2_12585 [XNN71828.1]
  ACL0K2_03715 [XNN74377.1]
  ACL0K2_22375 [XNN73631.1]
GH23+CBM50+CBM50+CBM50
  ACL0K2_02970 [XNN74245.1]
GH37
  ACL0K2_15880 (TreF) [XNN72445.1]
GH39
  ACL0K2_04955 [XNN74601.1]
GH65
  ACL0K2_11915 [XNN71706.1]
GH73
  ACL0K2_21325 (FlgJ) [XNN73439.1]
GH77
  ACL0K2_01860 (MalQ) [XNN74043.1]
GH103
  ACL0K2_16475 (MltB) [XNN75890.1]
  ACL0K2_16505 [XNN72561.1]
GH176
  ACL0K2_15685 [XNN72411.1]
GH186
  ACL0K2_05885 [XNN75811.1]
GT1
  ACL0K2_16045 [XNN72478.1]
GT2
  ACL0K2_05280 [XNN74662.1]
  ACL0K2_00250 [XNN73752.1]
  ACL0K2_05880 (MdoH) [XNN74772.1]
  ACL0K2_04980 [XNN74606.1]
  ACL0K2_00335 (RfbD) [XNN73768.1]
  ACL0K2_19410 [XNN73098.1]
  ACL0K2_14500 (BcsA) [XNN72195.1]
  ACL0K2_04925 [XNN75802.1]
  ACL0K2_03760 [XNN74386.1]
  ACL0K2_14035 [XNN72105.1]
  ACL0K2_10905 [XNN75701.1]
GT2+GT2+GT2+GT2+GT2
  ACL0K2_22120 [XNN75941.1]
GT4
  ACL0K2_19390 [XNN73094.1]
  ACL0K2_15690 [XNN72412.1]
  ACL0K2_04960 [XNN74602.1]
  ACL0K2_13210 [XNN71949.1]
  ACL0K2_16235 [XNN72513.1]
  ACL0K2_04945 [XNN74599.1]
  ACL0K2_19480 [XNN73111.1]
  ACL0K2_16185 [XNN72506.1]
  ACL0K2_16215 [XNN72511.1]
  ACL0K2_04965 [XNN74603.1]
GT5
  ACL0K2_01870 (GlgA) [XNN74045.1]
GT9
  ACL0K2_16175 (WaaF) [XNN72504.1]
  ACL0K2_16180 (WaaC) [XNN72505.1]
GT19
  ACL0K2_19730 (LpxB) [XNN73158.1]
GT20
  ACL0K2_08365 (OtsA) [XNN75235.1]
GT26
  ACL0K2_02385 [XNN74142.1]
  ACL0K2_03765 [XNN74387.1]
  ACL0K2_19425 [XNN73101.1]
GT28
  ACL0K2_08650 (MurG) [XNN75285.1]
GT30
  ACL0K2_16280 (WaaA) [XNN72520.1]
GT35
  ACL0K2_12240 [XNN71766.1]
GT51
  ACL0K2_08480 (MrcB) [XNN75252.1]
  ACL0K2_11035 [XNN75727.1]
  ACL0K2_15380 (MtgA) [XNN72353.1]
GT104
  ACL0K2_05400 (EarP) [XNN74685.1]
GT119
  ACL0K2_08655 (FtsW) [XNN75286.1]
  ACL0K2_16470 (RodA) [XNN75889.1]
CE4
  ACL0K2_07760 (PuuE) [XNN75123.1]
CE11
  ACL0K2_08620 (LpxC) [XNN75279.1]
CBM41+CBM48+GH13
  ACL0K2_07510 (PulA) [XNN75075.1]
CBM48+GH13
  ACL0K2_01865 (TreZ) [XNN74044.1]
  ACL0K2_01845 (GlgX) [XNN74040.1]
CBM50
  ACL0K2_13430 [XNN71993.1]
  ACL0K2_19840 [XNN75916.1]
  ACL0K2_17130 [XNN75894.1]
CBMnc+GH13
  ACL0K2_01795 (GlgB) [XNN74030.1]

Name of this entry: Pseudomonas sp. YJ42.